Protein digestion and absorption - Artibeus jamaicensis (Jamaican fruit-eating bat)
KEGG pathway ajm04974
Organism: Artibeus jamaicensis (Jamaican fruit-eating bat) (Eukaryotes > Animals > Mammals > Chiroptera)
Derived from the reference map by orthology, which does not show that the pathway is active here.
Class: Organismal Systems > Digestive system

Protein is a dietary component essential for nutritional homeostasis in humans. Normally, ingested protein undergoes a complex series of degradative processes following the action of gastric, pancreatic and small intestinal enzymes. The result of this proteolytic activity is a mixture of amino acids and small peptides. Amino acids (AAs) are transported into the enterocyte (intestinal epithelial cell) by a variety of AA transporters that are specific for cationic (basic) AA, neutral AA, and anionic (acidic) AA. Small peptides are absorbed into enterocytes by the PEPT1 transporter. Inside enterocytes peptides are hydrolyzed, and the resulting amino acids are released together with those absorbed by AA transporters into blood via multiple, basolateral, AA transporters. Hydrolysis-resistant peptides, however, are transported out of the cells by a basolateral peptide transporter that has not been identified molecularly.

Interactions and regulation (reference wiring, genes placed by orthology):
- Key: -> activation, -| inhibition, => induced expression, =| repressed expression, --- binding, -+- dissociation, ..> indirect effect, -/- lost interaction, ... state change.
- Hydrochloric acid -> 119043698 [PGA]/119043726 [PGA]

Genes:
- 119043698: pepsin A-like [K06002; EC 3.4.23.1]
- 119043726: pregnancy-associated glycoprotein-like [K06002; EC 3.4.23.1]
- 119044340: trypsin-like [K01312; EC 3.4.21.4]
- 119052944: anionic trypsin [K01312; EC 3.4.21.4]
- 119048943: chymotrypsinogen 2-like [K01310; EC 3.4.21.1]
- 119048944: chymotrypsinogen B [K01310; EC 3.4.21.1]
- CTRL (119061849): chymotrypsin-like protease CTRL-1 [K09632; EC 3.4.21.-]
- 119049965: chymotrypsin-like elastase family member 2A [K01346; EC 3.4.21.71]
- CELA3B (119042242): chymotrypsin-like elastase family member 3B [K01345; EC 3.4.21.70]
- CPA1 (119064268): carboxypeptidase A1 [K08779; EC 3.4.17.1]
- CPA2 (119064274): carboxypeptidase A2 [K01298; EC 3.4.17.15]
- CPA3 (119055979): mast cell carboxypeptidase A [K08780; EC 3.4.17.1]
- CPB1 (119055977): carboxypeptidase B [K01291; EC 3.4.17.2]
- CPB2 (119037366): carboxypeptidase B2 [K01300; EC 3.4.17.20]
- SLC9A3 (119043388): sodium/hydrogen exchanger 3 isoform X1 [K12040]
- SLC15A1 (119053901): solute carrier family 15 member 1 [K14206]
- ATP1A1 (119041702): sodium/potassium-transporting ATPase subunit alpha-1 [K01539; EC 7.2.2.13]
- ATP1A3 (119060145): sodium/potassium-transporting ATPase subunit alpha-3 isoform X1 [K01539; EC 7.2.2.13]
- 119048466: sodium/potassium-transporting ATPase subunit alpha-2 [K01539; EC 7.2.2.13]
- ATP1A4 (119048473): sodium/potassium-transporting ATPase subunit alpha-4 [K01539; EC 7.2.2.13]
- ATP1B3 (119044844): sodium/potassium-transporting ATPase subunit beta-3 [K01540]
- ATP1B2 (119053535): sodium/potassium-transporting ATPase subunit beta-2 isoform X1 [K01540]
- ATP1B4 (119054253): protein ATP1B4 isoform X1 [K01540]
- ATP1B1 (119065453): sodium/potassium-transporting ATPase subunit beta-1 [K01540]
- KCNN4 (119054439): intermediate conductance calcium-activated potassium channel protein 4 [K04945]
- KCNK5 (119050044): potassium channel subfamily K member 5 isoform X1 [K04916]
- KCNE3 (119051738): potassium voltage-gated channel subfamily E member 3 [K04897]
- KCNQ1 (119057526): potassium voltage-gated channel subfamily KQT member 1 [K04926]
- KCNJ13 (119048391): inward rectifier potassium channel 13 [K05006]
- SLC38A2 (119049877): sodium-coupled neutral amino acid transporter 2 [K14207]
- MME (119041213): neprilysin [K01389; EC 3.4.24.11]
- MEP1A (119047220): LOW QUALITY PROTEIN: meprin A subunit alpha [K01395; EC 3.4.24.18]
- MEP1B (119055550): meprin A subunit beta [K08606; EC 3.4.24.63]
- ACE2 (119058376): angiotensin-converting enzyme 2 [K09708; EC 3.4.17.23]
- PRCP (119063956): lysosomal Pro-X carboxypeptidase isoform X1 [K01285; EC 3.4.16.2]
- DPP4 (119045643): dipeptidyl peptidase 4 [K01278; EC 3.4.14.5]
- XPNPEP2 (119050666): xaa-Pro aminopeptidase 2 [K14208; EC 3.4.11.9]
- SLC1A1 (119046173): excitatory amino acid transporter 3 [K05612]
- SLC1A5 (119056631): neutral amino acid transporter B(0) [K05616]
- SLC8A3 (119035799): sodium/calcium exchanger 3 isoform X1 [K05849]
- SLC8A1 (119061536): sodium/calcium exchanger 1 isoform X2 [K05849]
- SLC8A2 (119056645): sodium/calcium exchanger 2 isoform X3 [K05849]
- SLC6A19 (119043405): sodium-dependent neutral amino acid transporter B(0)AT1 [K05334]
- 119045479: 4F2 cell-surface antigen heavy chain-like [K06519]
- SLC3A2 (119045511): 4F2 cell-surface antigen heavy chain-like [K06519]
- SLC7A8 (119037216): large neutral amino acids transporter small subunit 2 isoform X1 [K13781]
- SLC36A4 (119058936): proton-coupled amino acid transporter 4 isoform X1 [K14209]
- SLC36A1 (119057954): proton-coupled amino acid transporter 1 isoform X1 [K14209]
- SLC36A2 (119057960): proton-coupled amino acid transporter 2 [K14209]
- SLC36A3 (119057974): proton-coupled amino acid transporter 3 [K14209]
- SLC16A10 (119059410): monocarboxylate transporter 10 isoform X1 [K08187]
- SLC3A1 (119060879): neutral and basic amino acid transport protein rBAT [K14210]
- SLC7A9 (119044664): b(0,+)-type amino acid transporter 1 [K13868]
- SLC7A7 (119037224): Y+L amino acid transporter 1 [K13867]
- ELN (119056361): elastin [K14211]
- COL1A1 (119052647): collagen alpha-1(I) chain [K06236]
- COL1A2 (119047354): collagen alpha-2(I) chain [K06236]
- COL2A1 (119042061): collagen alpha-1(II) chain [K19719]
- COL3A1 (119062110): collagen alpha-1(III) chain [K19720]
- COL4A4 (119044741): collagen alpha-4(IV) chain [K06237]
- COL4A3 (119044742): collagen alpha-3(IV) chain [K06237]
- COL4A2 (119034569): collagen alpha-2(IV) chain [K06237]
- COL4A1 (119034570): collagen alpha-1(IV) chain [K06237]
- COL4A5 (119065191): collagen alpha-5(IV) chain [K06237]
- COL5A3 (119035835): collagen alpha-3(V) chain isoform X1 [K19721]
- COL5A1 (119036041): collagen alpha-1(V) chain [K19721]
- COL27A1 (119044911): collagen alpha-1(XXVII) chain isoform X1 [K19721]
- COL11A2 (119041243): collagen alpha-2(XI) chain [K19721]
- COL24A1 (119042745): collagen alpha-1(XXIV) chain [K19721]
- COL5A2 (119062117): collagen alpha-2(V) chain [K19721]
- COL11A1 (119054973): collagen alpha-1(XI) chain isoform X1 [K19721]
- COL6A1 (119058770): collagen alpha-1(VI) chain [K06238]
- COL6A3 (119061014): collagen alpha-3(VI) chain [K06238]
- COL6A5 (119048300): collagen alpha-5(VI) chain [K06238]
- 119048301: collagen alpha-4(VI) chain-like isoform X1 [K06238]
- COL6A6 (119048382): collagen alpha-6(VI) chain-like [K06238]
- COL6A2 (119058739): collagen alpha-2(VI) chain isoform X1 [K06238]
- COL7A1 (119036685): collagen alpha-1(VII) chain [K16628]
- COL8A2 (119052431): collagen alpha-2(VIII) chain [K23455]
- COL8A1 (119060655): collagen alpha-1(VIII) chain [K23455]
- COL9A1 (119059066): LOW QUALITY PROTEIN: collagen alpha-1(IX) chain [K08131]
- COL9A2 (119052319): collagen alpha-2(IX) chain [K08131]
- COL9A3 (119055362): collagen alpha-3(IX) chain [K08131]
- COL10A1 (119058697): collagen alpha-1(X) chain [K19479]
- COL12A1 (119050874): collagen alpha-1(XII) chain isoform X1 [K08132]
- COL13A1 (119038155): collagen alpha-1(XIII) chain isoform X1 [K16617]
- COL14A1 (119064818): collagen alpha-1(XIV) chain isoform X1 [K08133]
- COL15A1 (119045934): collagen alpha-1(XV) chain [K08135]
- COL16A1 (119052370): collagen alpha-1(XVI) chain [K24339]
- COL17A1 (119059705): collagen alpha-1(XVII) chain [K07603]
- COL18A1 (119058744): collagen alpha-1(XVIII) chain [K06823]
- COL19A1 (119059086): collagen alpha-1(XIX) chain [K24340]
- COL20A1 (119055322): collagen alpha-1(XX) chain [K24357]
- COL21A1 (119055200): collagen alpha-1(XXI) chain isoform X1 [K16629]
- COL22A1 (119064845): collagen alpha-1(XXII) chain [K16630]
- COL23A1 (119062956): collagen alpha-1(XXIII) chain isoform X1 [K24355]
- COL25A1 (119061440): collagen alpha-1(XXV) chain [K24356]
- COL26A1 (119044656): collagen alpha-1(XXVI) chain [K24358]
- COL28A1 (119042881): collagen alpha-1(XXVIII) chain [K23619]

Compounds on the reference map, across all species:
CO2; Ammonia; L-Glutamate; Acetate; Glycine; L-Alanine; L-Lysine; L-Aspartate; L-Arginine; L-Glutamine; L-Serine; L-Methionine; Calcium cation; L-Tryptophan; L-Phenylalanine; H+; L-Tyrosine; L-Cysteine; beta-Alanine; L-Leucine; Putrescine; L-Histidine; Phenol; L-Proline; L-Asparagine; Propanoate; L-Valine; L-Threonine; Potassium cation; Butanoic acid; Hydrogen; Histamine; L-Isoleucine; Indole; Tyramine; L-Cystine; Hydrochloric acid; Sodium cation; Methane; 4-Cresol; Cadaverine; Piperidine; 2-Methylpropanoate; Branched chain fatty acid; 3-Methylbutanoic acid; L-Pyrrolysine; 2-Methylbutyrate

Related pathways:
- Alanine, aspartate and glutamate metabolism; Tight junction; Gastric acid secretion; Pancreatic secretion
